A KEGG organism pathway
Organism: Oleispira antarctica (Prokaryotes > Bacteria > other Gammaproteobacteria > Oleispira)
Projected from a reference pathway through KEGG orthologs, so not all of it need apply to this organism.

Reaction sequence 1:
(1) Pyruvate + Thiamin diphosphate => 2-(alpha-Hydroxyethyl)thiamine diphosphate. Pyruvate + Thiamin diphosphate <=> 2-(alpha-Hydroxyethyl)thiamine diphosphate + CO2 (R00014, EC 1.2.4.1). Catalysed by pyruvate dehydrogenase E1 component: aceE (OLEAN_C29760).
(2) 2-(alpha-Hydroxyethyl)thiamine diphosphate + Enzyme N6-(lipoyl)lysine <=> [Dihydrolipoyllysine-residue acetyltransferase] S-acetyldihydrolipoyllysine + Thiamin diphosphate (R03270, EC 1.2.4.1). Catalysed by pyruvate dehydrogenase E1 component: aceE.
(3) [Dihydrolipoyllysine-residue acetyltransferase] S-acetyldihydrolipoyllysine => Acetyl-CoA + Enzyme N6-(dihydrolipoyl)lysine. Acetyl-CoA + Enzyme N6-(dihydrolipoyl)lysine <=> CoA + [Dihydrolipoyllysine-residue acetyltransferase] S-acetyldihydrolipoyllysine (R02569, EC 2.3.1.12). Catalysed by pyruvate dehydrogenase E2 component (dihydrolipoyllysine-residue acetyltransferase): aceF (OLEAN_C29750).
  Alternative to steps 1-3: Pyruvate => Acetyl-CoA. Pyruvate + CoA + NAD+ <=> Acetyl-CoA + CO2 + NADH + H+ (R00209, EC 1.2.1.104). Catalysed by pyruvate dehydrogenase E1 component: aceE; dihydrolipoyl dehydrogenase: lpdG (OLEAN_C16860); pyruvate dehydrogenase E2 component (dihydrolipoyllysine-residue acetyltransferase): aceF.
(4) Enzyme N6-(dihydrolipoyl)lysine <=> Enzyme N6-(lipoyl)lysine. Enzyme N6-(dihydrolipoyl)lysine + NAD+ <=> Enzyme N6-(lipoyl)lysine + NADH + H+ (R07618, EC 1.8.1.4). Catalysed by dihydrolipoyl dehydrogenase: lpdG.

Reaction sequence 2:
(1) Octanoyl-[acp] => [Lipoyl-carrier protein E2]-N6-octanoyl-L-lysine. Octanoyl-[acp] + Lipoyl-carrier protein E2 <=> [Lipoyl-carrier protein E2]-N6-octanoyl-L-lysine + Acyl-carrier protein (R12427, EC 2.3.1.181). Catalysed by lipoyl(octanoyl) transferase: lipB (OLEAN_C05330).
(2) [Lipoyl-carrier protein E2]-N6-octanoyl-L-lysine => Enzyme N6-(dihydrolipoyl)lysine. [Lipoyl-carrier protein E2]-N6-octanoyl-L-lysine + [Fe-S] cluster scaffold protein carrying a [4Fe-4S]2+ cluster + 2 S-Adenosyl-L-methionine + 2 Reduced [2Fe-2S] ferredoxin + 8 H+ <=> Enzyme N6-(dihydrolipoyl)lysine + [Fe-S] cluster scaffold protein + 2 Hydrogen sulfide + 4 Fe2+ + 2 L-Methionine + 2 5'-Deoxyadenosine + 2 Oxidized [2Fe-2S] ferredoxin (R12423, EC 2.8.1.8). Catalysed by lipoyl synthase: lipA (OLEAN_C05340).
(3) From the substrate of step 1: Octanoyl-[acp] => [Glycine cleavage system H]-N6-octanoyl-L-lysine. Octanoyl-[acp] + Glycine cleavage system H <=> [Glycine cleavage system H]-N6-octanoyl-L-lysine + Acyl-carrier protein (R12428, EC 2.3.1.181). Catalysed by lipoyl(octanoyl) transferase: lipB.
(4) [Glycine cleavage system H]-N6-octanoyl-L-lysine => Dihydrolipoylprotein. [Glycine cleavage system H]-N6-octanoyl-L-lysine + [Fe-S] cluster scaffold protein carrying a [4Fe-4S]2+ cluster + 2 S-Adenosyl-L-methionine + 2 Reduced [2Fe-2S] ferredoxin + 8 H+ <=> Dihydrolipoylprotein + [Fe-S] cluster scaffold protein + 2 Hydrogen sulfide + 4 Fe2+ + 2 L-Methionine + 2 5'-Deoxyadenosine + 2 Oxidized [2Fe-2S] ferredoxin (R12424, EC 2.8.1.8). Catalysed by lipoyl synthase: lipA.

Reaction sequence 3:
(1) Glycine + Lipoylprotein <=> [Protein]-S8-aminomethyldihydrolipoyllysine + CO2 (R03425, EC 1.4.4.2). Catalysed by glycine cleavage system P protein (glycine dehydrogenase): gcvP1 (OLEAN_C25770).
(2) [Protein]-S8-aminomethyldihydrolipoyllysine + Tetrahydrofolate <=> Dihydrolipoylprotein + 5,10-Methylenetetrahydrofolate + Ammonia (R04125, EC 2.1.2.10). Catalysed by glycine cleavage system T protein (aminomethyltransferase): gcvT (OLEAN_C25750).
(3) Dihydrolipoylprotein <=> Lipoylprotein. Dihydrolipoylprotein + NAD+ <=> Lipoylprotein + NADH + H+ (R03815, EC 1.8.1.4). Catalysed by dihydrolipoyl dehydrogenase: lpdG.
(4) From the substrate of step 2: Glycine + Tetrahydrofolate => Ammonia + 5,10-Methylenetetrahydrofolate. Glycine + Tetrahydrofolate + NAD+ <=> 5,10-Methylenetetrahydrofolate + Ammonia + CO2 + NADH + H+ (R01221, EC 1.4.1.27). Catalysed by glycine cleavage system P protein (glycine dehydrogenase): gcvP1; dihydrolipoyl dehydrogenase: lpdG; glycine cleavage system T protein (aminomethyltransferase): gcvT; glycine cleavage system H protein: OLEAN_C25760.

Further reactions:
  2-Oxoglutarate + Thiamin diphosphate => 3-Carboxy-1-hydroxypropyl-ThPP. 2-Oxoglutarate + Thiamin diphosphate <=> 3-Carboxy-1-hydroxypropyl-ThPP + CO2 (R00621, EC 1.2.4.2). Catalysed by 2-oxoglutarate dehydrogenase E1 component: sucA (OLEAN_C16840).
  3-Carboxy-1-hydroxypropyl-ThPP + Enzyme N6-(lipoyl)lysine <=> [Dihydrolipoyllysine-residue succinyltransferase] S-succinyldihydrolipoyllysine + Thiamin diphosphate (R03316, EC 1.2.4.2). Catalysed by 2-oxoglutarate dehydrogenase E1 component: sucA.
  [Dihydrolipoyllysine-residue succinyltransferase] S-glutaryldihydrolipoyllysine => Enzyme N6-(dihydrolipoyl)lysine + Glutaryl-CoA. Glutaryl-CoA + Enzyme N6-(dihydrolipoyl)lysine <=> CoA + [Dihydrolipoyllysine-residue succinyltransferase] S-glutaryldihydrolipoyllysine (R02571, EC 2.3.1.61). Catalysed by 2-oxoglutarate dehydrogenase E2 component (dihydrolipoamide succinyltransferase): sucB (OLEAN_C16850).
  [Dihydrolipoyllysine-residue succinyltransferase] S-succinyldihydrolipoyllysine => Succinyl-CoA + Enzyme N6-(dihydrolipoyl)lysine. Succinyl-CoA + Enzyme N6-(dihydrolipoyl)lysine <=> CoA + [Dihydrolipoyllysine-residue succinyltransferase] S-succinyldihydrolipoyllysine (R02570, EC 2.3.1.61). Catalysed by 2-oxoglutarate dehydrogenase E2 component (dihydrolipoamide succinyltransferase): sucB.

The pathway described above: Lipoic acid metabolism - Oleispira antarctica
KEGG pathway oai00785
Class: Metabolism > Metabolism of cofactors and vitamins

Modules complete in this genome:
  Glycine cleavage system (M00621)
  Pyruvate oxidation, pyruvate => acetyl-CoA (M00307)
  Lipoic acid biosynthesis, plants and bacteria, octanoyl-ACP => dihydrolipoyl-E2/H (M00881)
